A KEGG organism pathway
Organism: Fomitiporia mediterranea (Eukaryotes > Fungi > Basidiomycetes > Agaricomycetes)
Projected from a reference pathway through KEGG orthologs, so not all of it need apply to this organism.

Reactions
* L-Methionine => S-Adenosyl-L-methionine. Orthophosphate + Diphosphate + S-Adenosyl-L-methionine <=> ATP + L-Methionine + H2O (R00177, EC 2.5.1.6). Catalysed by S-adenosylmethionine synthetase: FOMMEDRAFT_17933, FOMMEDRAFT_31383.
* cis-beta-D-Glucosyl-2-hydroxycinnamate => cis-2-Hydroxycinnamate. cis-beta-D-Glucosyl-2-hydroxycinnamate + H2O <=> cis-2-Hydroxycinnamate + D-Glucose (R04998, EC 3.2.1.21). Catalysed by beta-glucosidase: FOMMEDRAFT_109989, FOMMEDRAFT_132120, FOMMEDRAFT_166407, FOMMEDRAFT_187156, FOMMEDRAFT_79988.
* 3-Dehydroshikimate => 3,5-Dehydroshikimate. 3-Dehydroshikimate + NADP+ <=> 3,5-Dehydroshikimate + NADPH + H+ (R12885, EC 1.1.1.25). Catalysed by pentafunctional AROM polypeptide: FOMMEDRAFT_130954.

The pathway described above: Biosynthesis of various plant secondary metabolites - Fomitiporia mediterranea
KEGG pathway fme00999
Class: Metabolism > Biosynthesis of other secondary metabolites
